Prss27
Organism: Mus musculus (translated from human by orthology)
Evidence: text mining, prediction, high-throughput screens or automatic expansion of pathway diagrams; not curated as such by hand
Identifier: Q8BJR6
Protein name: Serine protease 27

Text-mined or predicted regulation:
1. Transcription factors without a cited paper, each regulates transcription of Prss27: Cebpa, Egr1, Esr1, Ets1, Foxa1, Stat1, Tfap2c, Tp53 [PAZAR, DoRothEA confidence D]; Ctcf [HOCOMOCO, JASPAR, PAZAR, DoRothEA confidence C]; Elf5, Zbtb11 [ReMap, DoRothEA confidence D]